Lipid metabolism > fatty acid biosynthesis > citrate shuttle > MPC pyruvate carrier complex
Avicennia marina, MapMan bin assignment (PLAZA 5.0)

Identifier: 5.1.1.5
Parent bin: Lipid metabolism > fatty acid biosynthesis > citrate shuttle
Child terms with annotated genes: Lipid metabolism > fatty acid biosynthesis > citrate shuttle > MPC pyruvate carrier complex > component MPC1 (2); Lipid metabolism > fatty acid biosynthesis > citrate shuttle > MPC pyruvate carrier complex > component MPC2 (5)

Lipid metabolism > fatty acid biosynthesis > citrate shuttle > MPC pyruvate carrier complex > component MPC1 (2):
MSTRG.11289, MSTRG.22909

Lipid metabolism > fatty acid biosynthesis > citrate shuttle > MPC pyruvate carrier complex > component MPC2 (5):
- MSTRG.13122
- MSTRG.16017
- MSTRG.2531
- MSTRG.3811
- MSTRG.7173
